AMP biosynthesis via salvage pathway in Aquicoccus porphyridii

Class: Purine metabolism. Proteins placed by automatic annotation (unreviewed entries).

Sub-pathway: AMP from ADP
Step 1 of 1: adenylate kinase (EC 2.7.4.3). Genes: adk (FLO80_05040, A0A5A9ZT39)
  AMP + ATP = 2 ADP [RHEA:12973]

Sub-pathway: AMP from adenine
Step 1 of 1: adenine phosphoribosyltransferase (EC 2.4.2.7). Genes: apt (FLO80_15305, A0A5A9Z5G2)
  AMP + diphosphate = 5-phospho-alpha-D-ribose 1-diphosphate + adenine [RHEA:16609]
